Glyoxylate cycle in Bipolaris maydis C5

Class: Carbohydrate metabolism. Proteins placed by automatic annotation (unreviewed entries).

Sub-pathway: (S)-malate from isocitrate
Step 2 of 2: malate synthase (EC 2.3.3.9). Genes: COCHEDRAFT_1127622 (M2TF93)
  glyoxylate + acetyl-CoA + H2O = (S)-malate + CoA + H(+) [RHEA:18181]
